Protein glycosylation in Cryptosporidium muris RN66

Class: Protein modification. Proteins placed by automatic annotation (unreviewed entries).

Member: UDP-N-acetylglucosamine--dolichyl-phosphate N-acetylglucosaminephosphotransferase (EC 2.7.8.15). Genes: CMU_039560 (B6A9J6)
  a di-trans,poly-cis-dolichyl phosphate + UDP-N-acetyl-alpha-D-glucosamine = an N-acetyl-alpha-D-glucosaminyl-diphospho-di-trans,poly-cis-dolichol + UMP [RHEA:13289]
Member: dolichyl-phosphate beta-D-mannosyltransferase (EC 2.4.1.83). Genes: CMU_039780 (B6A9L8)
  a di-trans,poly-cis-dolichyl phosphate + GDP-alpha-D-mannose = a di-trans,poly-cis-dolichyl beta-D-mannosyl phosphate + GDP [RHEA:21184]
Member: dolichyl-diphosphooligosaccharide--protein glycotransferase (EC 2.4.99.18). Genes: CMU_007850 (B6ADK3)
  a di-trans,poly-cis-dolichyl diphosphooligosaccharide + L-asparaginyl-[protein] = N(4)-(oligosaccharide-(1->4)-N-acetyl-beta-D-glucosaminyl-(1->4)-N-acetyl-beta-D-glucosaminyl)-L-asparaginyl-[protein] + a di-trans,poly-cis-dolichyl diphosphate + H(+) [RHEA:22980]
Member: GDP-Man:Man1GlcNAc2-PP-dolichol alpha-1,3-mannosyltransferase (EC 2.4.1.132); GDP-Man:Man2GlcNAc2-PP-dolichol alpha-1,6-mannosyltransferase (EC 2.4.1.257). Genes: CMU_034900 (B6AFW3)
  a beta-D-Man-(1->4)-beta-D-GlcNAc-(1->4)-alpha-D-GlcNAc-diphospho-di-trans,poly-cis-dolichol + GDP-alpha-D-mannose = an alpha-D-Man-(1->3)-beta-D-Man-(1->4)-beta-D-GlcNAc-(1->4)-alpha-D-GlcNAc-diphospho-di-trans,poly-cis-dolichol + GDP + H(+) [RHEA:29515]
  an alpha-D-Man-(1->3)-beta-D-Man-(1->4)-beta-D-GlcNAc-(1->4)-alpha-D-GlcNAc-diphospho-di-trans,poly-cis-dolichol + GDP-alpha-D-mannose = an alpha-D-Man-(1->3)-[alpha-D-Man-(1->6)]-beta-D-Man-(1->4)-beta-D-GlcNAc-(1->4)-alpha-D-GlcNAc-diphospho-di-trans,poly-cis-dolichol + GDP + H(+) [RHEA:29519]
Other members. Genes: CMU_039510 (B6A9J1), CMU_040550 (B6A9U5), CMU_013170 (B6AEM5), CMU_021530 (B6AJJ8)
